One subsystem of EMBL GEMs Treponema primitia ZAS 1, a genome-scale metabolic model of Treponema primitia ZAS 1: 11 reactions and 12 genes.
The model file names no subsystems; reactions are grouped by the subsystem or pathway that their identifiers have in BiGG, VMH, KEGG or MetaCyc, so a group may be only a fragment of its pathway.

reaction | equation | compartment | EC | gene rule | PMID
Acetate kinase | Acetate + ATP <=> Acetyl phosphate + ADP | cytosol | 2.7.2.15 | WP_010253749.1 | -
Phosphotransacetylase | Acetyl-CoA + Phosphate <=> Acetyl phosphate + CoA | cytosol | 2.3.1.8 | WP_010256818.1 or WP_081503697.1 | -
Acetyl-CoA synthetase | Acetate + ATP + CoA => Acetyl-CoA + AMP + Diphosphate | cytosol | 6.2.1.1 | WP_010253149.1 | -
Acetaldehyde dehydrogenase (acetylating) | Acetaldehyde + CoA + NAD+ <=> Acetyl-CoA + H+ + NADH | cytosol | 1.2.1.10 | WP_010260250.1 or WP_051004332.1 | -
Acetaldehyde dehydrogenase | Acetyl-CoA + 2 H+ + 2 NADH => CoA + Ethanol + 2 NAD+ | cytosol | - | WP_051004332.1 | -
Alcohol dehydrogenase (ethanol) | Ethanol + NAD+ <=> Acetaldehyde + H+ + NADH | cytosol | 1.1.1.71 | WP_051004332.1 | -
Aldose reductase (acetol) | Acetol + H+ + NADPH => (S)-Propane-1,2-diol + NADP+ | cytosol | - | - | -
Lactate racemase | L-Lactate <=> D-Lactate | cytosol | 5.1.2.1 | WP_010263565.1 | -
Oxaloacetate decarboxylase | H+ + Oxaloacetate => CO2 + Pyruvate | cytosol | 4.1.1.3 | WP_010260989.1 or WP_010261469.1 | -
Pyruvate formate lyase | CoA + Pyruvate => Acetyl-CoA + Formate | cytosol | 2.3.1.54 | WP_010258157.1 and WP_010258160.1 | -
Pyruvate synthase | CoA + 2 Flavodoxin semi oxidized + Pyruvate => Acetyl-CoA + CO2 + 2 Flavodoxin reduced + H+ | cytosol | - | WP_010263142.1 | -

Genes: WP_010260250.1, WP_051004332.1, WP_010253749.1, WP_010253149.1, WP_010263565.1, WP_010260989.1, WP_010261469.1, WP_010258157.1, WP_010258160.1, WP_010263142.1, WP_010256818.1, WP_081503697.1

Subsystem: Pyruvate metabolism